Organism: Aliigemmobacter aestuarii. Proteins placed by automatic annotation (unreviewed entries).

Sub-pathway: L-cysteine from L-serine
Step 1 of 2: serine O-acetyltransferase (EC 2.3.1.30). Genes: cysE (E7811_00930, A0A4S3MPE0)
  L-serine + acetyl-CoA = O-acetyl-L-serine + CoA [RHEA:24560]

Pathway: L-cysteine biosynthesis (amino-acid biosynthesis) in Aliigemmobacter aestuarii.
